Organism: Brassica oleracea

Inferred computationally, by protein orthology, from the curated rice pathway; names of forms and residue numbers follow that pathway's proteins.

Steps (the source gives no order; links and order are inferred where one step's product is used by another):

(1) NPR1/NH1 activated by SA and Cu2+
Reaction: Cu2+ + ST + Homologues of OsNH1/NPR1 like (OS01G0194300) => activated NPR1/NH1
Takes place in: cytosol
Where:
  ST = salicylate
  Homologues of OsNH1/NPR1 like (OS01G0194300) = any of LOC106312222, LOC106312725
  activated NPR1/NH1 = complex of Cu2+, ST, Homologues of OsNH1/NPR1 like (OS01G0194300)
Leads to: step 2

(2) Nuclear uptake of activated NPR1/NH1
Reaction: activated NPR1/NH1 [cytosol] => activated NPR1/NH1 [nucleoplasm]
Leads to: step 3

(3) TGA2/4 like binds activated NPR1/NH1
Reaction: activated NPR1/NH1 + TGA2/4 like => TGA/activated NPR1
Takes place in: nucleoplasm
Where:
  TGA2/4 like = any of Homologues of OS03G0318600, Homologues of OS01G0859500
  Homologues of OS03G0318600 = any of LOC106313308, LOC106334599, LOC106318208, LOC106295146, LOC106322738
  Homologues of OS01G0859500 = any of LOC106344082, LOC106309961
  TGA/activated NPR1 = complex of activated NPR1/NH1, TGA2/4 like
Leads to: step 4

(4) SSN2 binds TGA/activated NPR1
Reaction: Bo1g007770 + TGA/activated NPR1 => TGA/NPR1/SSN2 complex
Takes place in: nucleoplasm
Where:
  TGA/NPR1/SSN2 complex = complex of TGA/activated NPR1, Bo1g007770

(5) Formation of EDS1/PAD4 complex
Reaction: LOC106306776 + Homologues of PAD4/EDS1 (Os09g0392100) => EDS1/PAD4 complex
Takes place in: cytosol
Activated by: ST
Where:
  Homologues of PAD4/EDS1 (Os09g0392100) = any of LOC106306306, LOC106301419, LOC106312135
  EDS1/PAD4 complex = complex of LOC106306776, Homologues of PAD4/EDS1 (Os09g0392100)
Leads to: step 6

(6) Nuclear uptake of EDs1/PAD4 complex
Reaction: EDS1/PAD4 complex [cytosol] => EDS1/PAD4 complex [nucleoplasm]
Leads to: step 7

(7) Transcription of ICS1(Os09g0361500)
Outputs: Homologues of ICS1(Os09g0361500)
Takes place in: nucleoplasm
Activated by: activated CaM/CBP60g/SARD1 complex | EDS1/PAD4 complex | CPK5/Ca2+/WRKY complex
Inhibited by: activated CaM/CBP60a complex
Where:
  Homologues of ICS1(Os09g0361500) = any of LOC106312633, LOC106322548, LOC106296685, LOC106293190, LOC106301026
  activated CaM/CBP60g/SARD1 complex = complex of Homologues of Os02g0177800, Homologues of OS01G0134700, CaM/Ca2+
  Homologues of Os02g0177800 = any of LOC106318547, LOC106335953, LOC106327880, LOC106318869, LOC106307537
  Homologues of OS01G0134700 = any of LOC106298827, LOC106298764
  CaM/Ca2+ = complex of Ca2+, Ghost homologue of CaM
  activated CaM/CBP60a complex = complex of LOC106335598, CaM/Ca2+
  CPK5/Ca2+/WRKY complex = complex of CPK5/Ca2+ complex, Homologues of Os06g0649000
  CPK5/Ca2+ complex = complex of Homologues of OS02G0685900, Ca2+
  Homologues of OS02G0685900 = any of LOC106306342, LOC106328442, LOC106303507, LOC106307255, LOC106301221, LOC106319473
  Homologues of Os06g0649000 = any of LOC106301364, LOC106327894, LOC106296409, LOC106332273, LOC106296755, LOC106343768

(8) Transcription of WRKY 13
Outputs: Homologues of OsWRKY13
Takes place in: nucleoplasm
Where:
  Homologues of OsWRKY13 = any of LOC106309925, LOC106339724
Leads to: step 9

(9) Transcription of WRKY42
Outputs: Homologues of WRKY42
Takes place in: nucleoplasm
Inhibited by: Homologues of OsWRKY13
Where:
  Homologues of WRKY42 = any of LOC106337201, LOC106301499, LOC106328842, LOC106309106

(10) Cu2+ Salicylic acid activate NPR3/NPR4
Reaction: Homologues of OsNH3/OsNH2/NPR3/NPR4 Like (OS01G0767900) + Cu2+ + ST => activated NPR3/NPR4
Takes place in: cytosol
Where:
  Homologues of OsNH3/OsNH2/NPR3/NPR4 Like (OS01G0767900) = any of LOC106324183, LOC106315075, LOC106306322
  activated NPR3/NPR4 = complex of Cu2+, ST, Homologues of OsNH3/OsNH2/NPR3/NPR4 Like (OS01G0767900)
Leads to: step 11

(11) Proteasomal degradation of OsNH1/NPR1 like
Inputs: Homologues of OsNH1/NPR1 like (OS01G0194300)
Takes place in: cytosol
Activated by: activated NPR3/NPR4

(12) Transcription of HSF1
Outputs: LOC106334464
Takes place in: nucleoplasm
Activated by: Phosphorylated WRKY 45

(13) SA binds and activates OsMPK6
Reaction: ST + LOC106318807 => activated MPK6
Takes place in: cytosol
Where:
  activated MPK6 = complex of ST, LOC106318807

(14) Homologous recombiantion DNA repair (RAD51)
Reaction: Homologues of RAD51 (Os12g0497300) + DNA breakage => Homologous recombination/ DNA repair
Takes place in: nucleoplasm
Activated by: salicylate
Where:
  Homologues of RAD51 (Os12g0497300) = any of LOC106332727, LOC106316465

Genes (52): Bo1g007770, LOC106293190, LOC106295146, LOC106296409, LOC106296685, LOC106296755, LOC106298764, LOC106298827, LOC106301026, LOC106301221, LOC106301364, LOC106301419, LOC106301499, LOC106303507, LOC106306306, LOC106306322, LOC106306342, LOC106306776, LOC106307255, LOC106307537, LOC106309106, LOC106309925, LOC106309961, LOC106312135, LOC106312222, LOC106312633, LOC106312725, LOC106313308, LOC106315075, LOC106316465, LOC106318208, LOC106318547, LOC106318807, LOC106318869, LOC106319473, LOC106322548, LOC106322738, LOC106324183, LOC106327880, LOC106327894, LOC106328442, LOC106328842, LOC106332273, LOC106332727, LOC106334464, LOC106334599, LOC106335598, LOC106335953, LOC106337201, LOC106339724, LOC106343768, LOC106344082

Pathway: Salicylic acid signaling
Plant Reactome R-BOL-6788019

Part of: Hormone signaling, transport, and metabolism